Organism: Gallus gallus

Inferred computationally, by protein orthology, from the curated human pathway; names of forms and residue numbers follow that pathway's proteins.

Steps, following the curated links (steps without a link are placed after those that make their inputs):

(1) CHEK2 is recruited to DNA DSBs
CHEK2 + DNA DNA DSBs:p-MRN:p-S1981,Ac-K3016-ATM:KAT5:K63PolyUb-K14,K16,p-S139-H2AFX,Me2K21-HIST1H4A-Nucleosome:p-5T-MDC1:p-S102-WHSC1:RNF8:Zn2+:SUMO1:p-T4827-HERC2:UBE2N:UBE2V2:RNF168:PIAS4:p-S25,S1778-TP53BP1:p-4S,2T-BRCA1-A complex => DNA DNA DSBs:p-MRN:p-S1981,Ac-K3016-ATM:KAT5:K63PolyUb-K14,K16,p-S139-H2AFX,Me2K21-HIST1H4A-Nucleosome:p-5T-MDC1:p-S102-WHSC1:RNF8:Zn2+:SUMO1:p-T4827-HERC2:UBE2N:UBE2V2:RNF168:PIAS4:p-S25,S1778-TP53BP1:p-4S,2T-BRCA1-A complex:CHEK2
Compartment: nucleoplasm
Where:
  DNA DNA DSBs:p-MRN:p-S1981,Ac-K3016-ATM:KAT5:K63PolyUb-K14,K16,p-S139-H2AFX,Me2K21-HIST1H4A-Nucleosome:p-5T-MDC1:p-S102-WHSC1:RNF8:Zn2+:SUMO1:p-T4827-HERC2:UBE2N:UBE2V2:RNF168:PIAS4:p-S25,S1778-TP53BP1:p-4S,2T-BRCA1-A complex = complex of p-4S,2T-BRCA1-A Complex, DNA DNA DSBs:p-MRN:p-S1981,Ac-K3016-ATM:KAT5:K63PolyUb-K14,K16,p-S139-H2AFX,Me2K21-HIST1H4A-Nucleosome:p-5T-MDC1:p-S102-WHSC1:RNF8:Zn2+:SUMO1:p-T4827-HERC2:UBE2N:UBE2V2:RNF168:PIAS4:p-S25,S1778-TP53BP1
  p-4S,2T-BRCA1-A Complex = complex of BABAM1, p-S1387,S1423,S1457,S1524-BRCA1:p-T714,T734-BARD1, BRCC3, BRE, phospho-FAM175A, UIMC1
  p-S1387,S1423,S1457,S1524-BRCA1:p-T714,T734-BARD1 = any of K6PolyUb,p-5S-BRCA1:K6PolyUb,p-2T-BARD1, p-S1387,S1423,S1457,S1524-BRCA1:p-T714,T734-BARD1
  K6PolyUb,p-5S-BRCA1:K6PolyUb,p-2T-BARD1 = complex of phospho-BRCA1 {ubiquitinylated lysine, O-phospho-L-serine at 1387, O-phospho-L-serine at 1423, O-phospho-L-serine at 1457, O-phospho-L-serine at 1524}, phospho-BARD1 {ubiquitinylated lysine, O-phospho-L-threonine at 714, O-phospho-L-threonine at 734}
  phospho-FAM175A: with O-phospho-L-serine at 406
  DNA DNA DSBs:p-MRN:p-S1981,Ac-K3016-ATM:KAT5:K63PolyUb-K14,K16,p-S139-H2AFX,Me2K21-HIST1H4A-Nucleosome:p-5T-MDC1:p-S102-WHSC1:RNF8:Zn2+:SUMO1:p-T4827-HERC2:UBE2N:UBE2V2:RNF168:PIAS4:p-S25,S1778-TP53BP1 = complex of DNA DSBs:p-MRN:p-S1981,Ac-K3016-ATM:KAT5:K63PolyUb-K14,K16,p-S139-H2AFX,Me2K21-HIST1H4A-Nucleosome:p-5T-MDC1:p-S102-WHSC1:RNF8:Zn2+:SUMO1:p-T4827-HERC2:UBE2N:UBE2V2:RNF168:PIAS4, phospho-TP53BP1
  DNA DSBs:p-MRN:p-S1981,Ac-K3016-ATM:KAT5:K63PolyUb-K14,K16,p-S139-H2AFX,Me2K21-HIST1H4A-Nucleosome:p-5T-MDC1:p-S102-WHSC1:RNF8:Zn2+:SUMO1:p-T4827-HERC2:UBE2N:UBE2V2:RNF168:PIAS4 = complex of PIAS4, DNA DSBs:p-MRN:p-S1981,Ac-K3016-ATM:KAT5:K63PolyUb-K14,K16,p-S139-H2AFX,Me2K21-HIST1H4A-Nucleosome:p-5T-MDC1:p-S102-WHSC1, RNF8:Zn2+:SUMO1:p-T4827-HERC2:UBE2N:UBE2V2, RNF168
  DNA DSBs:p-MRN:p-S1981,Ac-K3016-ATM:KAT5:K63PolyUb-K14,K16,p-S139-H2AFX,Me2K21-HIST1H4A-Nucleosome:p-5T-MDC1:p-S102-WHSC1 = complex of phospho-WHSC1, DNA DSBs:p-MRN:p-S1981,Ac-K3016-ATM:KAT5:K63PolyUb-K14,K16,p-S139-H2AFX,Me2K21-HIST1H4A-Nucleosome:p-5T-MDC1
  phospho-WHSC1: with O-phospho-L-serine at 102
  DNA DSBs:p-MRN:p-S1981,Ac-K3016-ATM:KAT5:K63PolyUb-K14,K16,p-S139-H2AFX,Me2K21-HIST1H4A-Nucleosome:p-5T-MDC1 = complex of p-5T-MDC1, DNA DSBs:p-MRN:p-S1981,Ac-K3016-ATM:KAT5:K63PolyUb-K14,K16,p-S139-H2AFX,Me2K21-HIST1H4A-Nucleosome
  p-5T-MDC1 = complex of 2 Ghost homologue of p-5T-MDC1
  DNA DSBs:p-MRN:p-S1981,Ac-K3016-ATM:KAT5:K63PolyUb-K14,K16,p-S139-H2AFX,Me2K21-HIST1H4A-Nucleosome = complex of DNA DSB:p-MRN:p-S1981,Ac-K3016-ATM:KAT5, K63PolyUb:K14,K16,p-S139-H2AFX,Me2K21-HIST1H4A-Nucleosome
  DNA DSB:p-MRN:p-S1981,Ac-K3016-ATM:KAT5 = complex of phospho-ATM, A0A8V0X4Y2, DNA DSBs:p-MRN
  phospho-ATM: with O-phospho-L-serine at 1981, N6-acetyl-L-lysine at 3016
  DNA DSBs:p-MRN = complex of DNA double-strand break ends, p-MRN
  p-MRN = complex of RAD50, MRE11, p-S343-NBN
  p-S343-NBN: with O-phospho-L-serine at 343
  K63PolyUb:K14,K16,p-S139-H2AFX,Me2K21-HIST1H4A-Nucleosome = complex of 2 Histone H2B, 2 phospho-H2AX {O-phospho-L-serine at 140, ubiquitinylated lysine at 14, ubiquitinylated lysine at 16}, 2 Ghost homologue of HIST3H3, 2 Me2K21-HIST1H4 (H4-I)
  Histone H2B = any of H2B-VI (H2B-I), Homologues of HIST3H2BB, H2BK1
  Homologues of HIST3H2BB = any of HIST1H2B5L, H2B-VI (H2B-I), H2B-V, H2B-VII, H2B-VIII
  Me2K21-HIST1H4 (H4-I): with N6,N6-dimethyl-L-lysine at 21
  RNF8:Zn2+:SUMO1:p-T4827-HERC2:UBE2N:UBE2V2 = complex of UBE2N:UBE2V2, RNF8:Zn2+:SUMO1:p-T4827-HERC2
  UBE2N:UBE2V2 = complex of UBE2N, UBE2V2
  RNF8:Zn2+:SUMO1:p-T4827-HERC2 = complex of RNF8:Zn2+, phospho-HERC2 {sumoylated lysine, O-phospho-L-threonine at 4827}
  RNF8:Zn2+ = complex of 2 RNF8, 2 Zn2+
  phospho-TP53BP1: with O-phospho-L-serine at 25, O-phospho-L-serine at 1778
  DNA DNA DSBs:p-MRN:p-S1981,Ac-K3016-ATM:KAT5:K63PolyUb-K14,K16,p-S139-H2AFX,Me2K21-HIST1H4A-Nucleosome:p-5T-MDC1:p-S102-WHSC1:RNF8:Zn2+:SUMO1:p-T4827-HERC2:UBE2N:UBE2V2:RNF168:PIAS4:p-S25,S1778-TP53BP1:p-4S,2T-BRCA1-A complex:CHEK2 = complex of CHEK2, DNA DNA DSBs:p-MRN:p-S1981,Ac-K3016-ATM:KAT5:K63PolyUb-K14,K16,p-S139-H2AFX,Me2K21-HIST1H4A-Nucleosome:p-5T-MDC1:p-S102-WHSC1:RNF8:Zn2+:SUMO1:p-T4827-HERC2:UBE2N:UBE2V2:RNF168:PIAS4:p-S25,S1778-TP53BP1:p-4S,2T-BRCA1-A complex
References, PMID: 12364621, 19001859
Follows, from another pathway: Phosphorylation of BRCA1-A complex at multiple sites by ATM
Followed by: step 2

(2) Phosphorylation and activation of CHEK2 by ATM
DNA DNA DSBs:p-MRN:p-S1981,Ac-K3016-ATM:KAT5:K63PolyUb-K14,K16,p-S139-H2AFX,Me2K21-HIST1H4A-Nucleosome:p-5T-MDC1:p-S102-WHSC1:RNF8:Zn2+:SUMO1:p-T4827-HERC2:UBE2N:UBE2V2:RNF168:PIAS4:p-S25,S1778-TP53BP1:p-4S,2T-BRCA1-A complex:CHEK2 + ATP => phospho-CHEK2 {O-phospho-L-threonine at 68} + DNA DNA DSBs:p-MRN:p-S1981,Ac-K3016-ATM:KAT5:K63PolyUb-K14,K16,p-S139-H2AFX,Me2K21-HIST1H4A-Nucleosome:p-5T-MDC1:p-S102-WHSC1:RNF8:Zn2+:SUMO1:p-T4827-HERC2:UBE2N:UBE2V2:RNF168:PIAS4:p-S25,S1778-TP53BP1:p-4S,2T-BRCA1-A complex + ADP
Compartment: nucleoplasm
Catalysed by: DNA DNA DSBs:p-MRN:p-S1981,Ac-K3016-ATM:KAT5:K63PolyUb-K14,K16,p-S139-H2AFX,Me2K21-HIST1H4A-Nucleosome:p-5T-MDC1:p-S102-WHSC1:RNF8:Zn2+:SUMO1:p-T4827-HERC2:UBE2N:UBE2V2:RNF168:PIAS4:p-S25,S1778-TP53BP1:p-4S,2T-BRCA1-A complex:CHEK2, protein serine/threonine kinase activity (active unit: phospho-ATM) (EC 2.7.11.-)
References, PMID: 12773400, 16150728, 12364621, 11025670, 10973490
Followed by: step 3
Leads on, in another pathway, to: Phosphorylation of CDC25A by CHEK2

(3) p-T68-CHEK2 dimerizes
2 phospho-CHEK2 {O-phospho-L-threonine at 68} => p-T68-CHEK2 dimer
Compartment: nucleoplasm
Where:
  p-T68-CHEK2 dimer = complex of 2 phospho-CHEK2 {O-phospho-L-threonine at 68}
References, PMID: 19782031
Followed by: step 4

(4) p-T68-CHEK2 autophosphorylates
p-T68-CHEK2 dimer + 3 ATP => 2 phospho-CHEK2 {O-phospho-L-threonine at 68, O-phospho-L-serine at 379, O-phospho-L-threonine at 383, O-phospho-L-threonine at 387} + 3 ADP
Compartment: nucleoplasm
Catalysed by: p-T68-CHEK2 dimer, protein serine/threonine kinase activity (EC 2.7.11.-)
References, PMID: 11390408, 18644861, 19782031
Leads on, in another pathway, to: CHEK2 phosphorylates BRCA1; Phosphorylation of CDC25A by CHEK2; Phosphorylation of MDM4 by CHEK2

(5) Recruitment and activation of Chk1
CHEK1 + ATP => p-S317,S345-CHEK1 + ADP
Compartment: nucleoplasm
Catalysed by: ATR:ATRIP, protein serine/threonine kinase activity (active unit: ATR) (EC 2.7.11.-)
Where:
  p-S317,S345-CHEK1: with O-phospho-L-serine at 317, O-phospho-L-serine at 345
  ATR:ATRIP = complex of ATR, ATRIP
References, PMID: 16431910, 10859164, 15272308, 15190204, 16360315, 11090622, 11390642, 12781359, 10859163, 15279789, 12766152
Follows, from another pathway: Recruitment of the 9-1-1 complex to DNA; Activation of claspin
Leads on, in another pathway, to: CHEK1 phosphorylates CHEK2-phosphorylated CDC25A; Phosphorylation of CDC25A by CHEK1

Participating genes (32): A0A8V0X4Y2, ATM, ATR, ATRIP, BABAM1, BARD1, BRCA1, BRCC3, BRE, CHEK1, CHEK2, FAM175A, H2AX, H2B-I, H2B-V, H2B-VII, H2B-VIII, H2BK1, H4-I, HERC2, HIST1H2B5L, MRE11, NBN, PIAS4, RAD50, RNF168, RNF8, TP53BP1, UBE2N, UBE2V2, UIMC1, WHSC1

Name of the pathway: G2/M DNA damage checkpoint
Reactome R-GGA-69473

Part of: G2/M Checkpoints